L-isoleucine biosynthesis in Streptobacillus felis

Class: Amino-acid biosynthesis. Proteins placed by automatic annotation (unreviewed entries).

Other members. Genes: HP397_06460 (A0A7Z0PG48)
